Pathway: Degradation of flavonoids - Thermus sp. CCB_US3_UF1
KEGG pathway thc00946
Organism: Thermus sp. CCB_US3_UF1 (Prokaryotes > Bacteria > Deinococcota > Thermus)
Projected from a reference pathway through KEGG orthologs, so not all of it need apply to this organism.
Class: Metabolism > Biosynthesis of other secondary metabolites

Flavonoids are polyphenolic compounds with the C6-C3-C6 skeleton structure. Natural flavonoids, including their O-glycoside and C-glycoside forms, are synthesized as plant secondary metabolites and thus ubiquitously found in foods of plant origin. Because of the potential health benefits of dietary flavonoids, there has been much interest in characterizing the involvement of gut microbiome and identifying key metabolites and their interactions. For example, equol metabolized from soy products is known to have estrogenic activity.

Reactions:
  Daidzin => Daidzein. Daidzin + H2O <=> Daidzein + beta-D-Glucose (R13051, EC 3.2.1.21). Catalysed by beta-glucosidase: TCCBUS3UF1_17460.
  Genistin => Genistein. Genistin + H2O <=> Genistein + beta-D-Glucose (R13052, EC 3.2.1.21). Catalysed by beta-glucosidase: TCCBUS3UF1_17460.
  Isoquercitrin => Quercetin. Isoquercitrin + H2O <=> Quercetin + beta-D-Glucose (R13065, EC 3.2.1.21). Catalysed by beta-glucosidase: TCCBUS3UF1_17460.
  Naringenin 7-O-beta-D-glucoside => Naringenin. Naringenin 7-O-beta-D-glucoside + H2O <=> Naringenin + beta-D-Glucose (R13081, EC 3.2.1.21). Catalysed by beta-glucosidase: TCCBUS3UF1_17460.
